Glycolate biosynthesis in Ruegeria arenilitoris

Class: Organic acid metabolism. Proteins placed by automatic annotation (unreviewed entries).

Sub-pathway: glycolate from 2-phosphoglycolate
Step 1 of 1: phosphoglycolate phosphatase (EC 3.1.3.18). Genes: gph_1 (RUA8715_01467, A0A238K166)
  2-phosphoglycolate + H2O = glycolate + phosphate [RHEA:14369]
